MapMan bin: Protein biosynthesis > ribosome biogenesis > rRNA biosynthesis > ITS2 rRNA removal > polynucleotide kinase (GRC3)
Species: Brachypodium distachyon
Database: MapMan bin assignment (PLAZA 5.0)
Identifier: 17.1.1.9.2
Parent bin: Protein biosynthesis > ribosome biogenesis > rRNA biosynthesis > ITS2 rRNA removal

Genes assigned to this bin (2):
- LOC100821940 (polynucleotide 5'-hydroxyl-kinase NOL9)
- LOC100835086 (polynucleotide 5'-hydroxyl-kinase NOL9)
